DNA replication in Fervidobacterium thailandense

Class: Genetic information processing. Proteins placed by automatic annotation (unreviewed entries).

Member: ribonucleoside-diphosphate reductase (EC 1.17.4.1). Genes: A4H02_01275 (A0A1E3G588)
  a 2'-deoxyribonucleoside 5'-diphosphate + [thioredoxin]-disulfide + H2O = a ribonucleoside 5'-diphosphate + [thioredoxin]-dithiol [RHEA:23252]
